MapMan bin: Enzyme classification > EC_2 transferases > EC_2.6 transferase transferring nitrogenous group
Species: Cucumis sativus
Database: MapMan bin assignment (MapMan store resource 536)
Identifier: 50.2.6
Parent bin: Enzyme classification > EC_2 transferases

Genes assigned to this bin (2):
- csav3_5g031200
- csav3_5g031220
